Organism: Triticum dicoccoides
Source: MapMan bin assignment (PLAZA 5.0)

Genes assigned to this bin (2):
- LOC119267753 (uncharacterized LOC119267753)
- LOC119275626 (uncharacterized LOC119275626)

MapMan bin: DNA damage response > homologous recombination repair (HR) > Smc5-Smc6 complex > NSE5-NSE6 subcomplex > component NSE5
Identifier: 14.3.6.3.1
Parent bin: DNA damage response > homologous recombination repair (HR) > Smc5-Smc6 complex > NSE5-NSE6 subcomplex
